Pyridoxal 5'-phosphate salvage in Dyella japonica A8

Class: Cofactor metabolism. Proteins placed by automatic annotation (unreviewed entries).

Sub-pathway: pyridoxal 5'-phosphate from pyridoxine 5'-phosphate
Step 1 of 1: pyridoxal 5'-phosphate synthase (EC 1.4.3.5). Genes: pdxH (HY57_19225, A0A075K6H3)
  pyridoxine 5'-phosphate + O2 = pyridoxal 5'-phosphate + H2O2 [RHEA:15149]
  pyridoxamine 5'-phosphate + O2 + H2O = pyridoxal 5'-phosphate + H2O2 + NH4(+) [RHEA:15817]
